Menaquinone biosynthesis in Xanthomarina gelatinilytica

Class: Quinol/quinone metabolism. Proteins placed by automatic annotation (unreviewed entries).

Sub-pathway: menaquinol from 1,4-dihydroxy-2-naphthoate
Step 1 of 2: 1,4-dihydroxy-2-naphthoate polyprenyltransferase (EC 2.5.1.74). Genes: menA (D778_01162, M7MH48)
  an all-trans-polyprenyl diphosphate + 1,4-dihydroxy-2-naphthoate + H(+) = a 2-demethylmenaquinol + CO2 + diphosphate [RHEA:26478]
Step 2 of 2: demethylmenaquinone methyltransferase (EC 2.1.1.163). Genes: menG (D778_02447, M7NAU5)
  a 2-demethylmenaquinol + S-adenosyl-L-methionine = a menaquinol + S-adenosyl-L-homocysteine + H(+) [RHEA:42640]

Not placed at a step:
Member: 2-succinyl-5-enolpyruvyl-6-hydroxy-3-cyclohexene-1-carboxylic-acid synthase (EC 2.2.1.9). Genes: menD (D778_01167, M7MH53)
  isochorismate + 2-oxoglutarate + H(+) = 5-enolpyruvoyl-6-hydroxy-2-succinyl-cyclohex-3-ene-1-carboxylate + CO2 [RHEA:25593]
Member: 1,4-dihydroxy-2-naphthoyl-CoA synthase (EC 4.1.3.36). Genes: menB (D778_01163, M7MGD8)
  2-succinylbenzoyl-CoA + H(+) = 1,4-dihydroxy-2-naphthoyl-CoA + H2O [RHEA:26562]
